Starch and sucrose metabolism in Parabacteroides johnsonii CL02T12C29
Subsystem of AGORA2 Parabacteroides johnsonii CL02T12C29, a genome-scale metabolic model of Parabacteroides johnsonii CL02T12C29, version 2.01. It holds 16 reactions and 34 genes.
Reactions are grouped by the subsystem they have in other AGORA2 strains.

reaction | equation | compartment | EC | gene rule | PMID
2-Deoxy-D-glucose 6-phosphate phosphohydrolase | 2-Deoxy-D-glucose 6-phosphate + H2O <-> 2-deoxy-D-glucose + H+ + phosphate | cytoplasm | 3.1.3.68 | WP_008155254.1 | -
1,4-beta-D-Glucan glucohydrolase | cellobiose + H2O -> 2 D-glucose | cytoplasm | 3.2.1.21 | HMPREF1077_RS06035 or HMPREF1077_RS10230 or HMPREF1077_RS01270 or HMPREF1077_RS07410 or HMPREF1077_RS01575 or WP_008157662.1 or HMPREF1077_RS14125 or HMPREF1077_RS09755 | -
D Glucose 1 phosphate D glucose 1 phosphate 6 phosphotransferase | 2 D-Glucose 1-phosphate + H+ <-> Alpha-D-Glucose 1,6-bisphosphate + D-glucose | cytoplasm | - | WP_008150393.1 or WP_008146465.1 or WP_008156414.1 | -
beta-glucosidase (methyl-alpha-D-glucoside) | H2O + alpha-Methyl-D-glucoside <-> D-glucose + methanol | cytoplasm | 3.2.1.21 | HMPREF1077_RS06035 or HMPREF1077_RS10230 | -
beta-glucosidase | H2O + beta-Methylglucoside <-> D-glucose + methanol | cytoplasm | 3.2.1.21 | HMPREF1077_RS10230 or HMPREF1077_RS06035 | -
Maltose phosphorylase | Maltose + phosphate <-> beta D-Glucose 1-phosphate + D-glucose | cytoplasm | 2.4.1.8 | WP_008149627.1 | -
glycogen phosphorylase | Glycogen + phosphate -> D-Glucose 1-phosphate | cytoplasm | - | HMPREF1077_RS03060 | -
3 phospho D glyceroyl phosphate alpha D glucose 1 phosphate 6 phosphotransferase | 3-Phospho-D-glyceroyl phosphate + D-Glucose 1-phosphate -> 3-Phospho-D-glycerate + Alpha-D-Glucose 1,6-bisphosphate | cytoplasm | - | WP_008146964.1 or WP_008152555.1 or HMPREF1077_RS07470 or HMPREF1077_RS01985 | -
maltose trehalose isomerase | Trehalose <-> Maltose | cytoplasm | 5.4.99.16 | WP_008151473.1 or HMPREF1077_RS12260 or HMPREF1077_RS12255 | -
Amylomaltase (maltotriose) | Maltose + maltotriose -> D-glucose + Maltotetraose | cytoplasm | 2.4.1.25 | HMPREF1077_RS02420 | -
Amylomaltase (maltotetraose) | Maltose + Maltotetraose -> D-glucose + maltopentaose | cytoplasm | 2.4.1.25 | HMPREF1077_RS02420 | -
Amylomaltase (maltopentaose) | Maltose + maltopentaose -> D-glucose + Maltohexaose | cytoplasm | 2.4.1.25 | HMPREF1077_RS02420 | -
Amylomaltase (maltohexaose) | Maltose + Maltohexaose -> D-glucose + maltoheptaose | cytoplasm | 2.4.1.25 | HMPREF1077_RS02420 | -
Alpha-Glucosidase | H2O + Maltose -> 2 D-glucose | cytoplasm | 3.2.1.20 | HMPREF1077_RS17645 or HMPREF1077_RS00790 or HMPREF1077_RS02135 or HMPREF1077_RS06320 or HMPREF1077_RS08705 or HMPREF1077_RS18195 or HMPREF1077_RS15960 or WP_036608700.1 or WP_036608553.1 | -
maltose O-acetyltransferase | Acetyl-CoA + Maltose <-> Acetyl-maltose + CoA | cytoplasm | 2.3.1.79 | WP_008155451.1 or HMPREF1077_RS15060 | -
Alpha, Alpha-Trehalase | H2O + Trehalose -> 2 D-glucose | cytoplasm | 3.2.1.28 | WP_008155148.1 | -

Genes: WP_008155254.1, HMPREF1077_RS02420, HMPREF1077_RS06035, HMPREF1077_RS10230, HMPREF1077_RS01270, HMPREF1077_RS07410, HMPREF1077_RS01575, WP_008157662.1, HMPREF1077_RS14125, HMPREF1077_RS09755, WP_008146964.1, WP_008152555.1, HMPREF1077_RS07470, HMPREF1077_RS01985, WP_008150393.1, WP_008146465.1, WP_008156414.1, HMPREF1077_RS03060, HMPREF1077_RS17645, HMPREF1077_RS00790, HMPREF1077_RS02135, HMPREF1077_RS06320, HMPREF1077_RS08705, HMPREF1077_RS18195, HMPREF1077_RS15960, WP_036608700.1, WP_036608553.1, WP_008155451.1, HMPREF1077_RS15060, WP_008149627.1, WP_008151473.1, HMPREF1077_RS12260, HMPREF1077_RS12255, WP_008155148.1